Pathway: Homologous recombination - Photobacterium gaetbulicola
KEGG pathway pgb03440
Organism: Photobacterium gaetbulicola (Prokaryotes > Bacteria > other Gammaproteobacteria > Photobacterium)
Derived from the reference map by orthology, which does not show that the pathway is active here.
Class: Genetic Information Processing > Replication and repair

Genes:
  H744_2c3223: ssDNA exonuclease RecJ [K07462; EC 3.1.-.-]
  H744_2c0630: single-stranded DNA-binding protein [K03111]
  H744_2c0321: recombination protein F [K03629]
  H744_2c0818: DNA repair protein RecO [K03584]
  H744_2c1224: recombination protein RecR [K06187]
  H744_2c0841: recombinase
  H744_2c0208: DNA polymerase I [K02335; EC 2.7.7.7]
  H744_2c1321: Holliday junction DNA helicase RuvA [K03550]
  H744_2c1322: Holliday junction DNA helicase RuvB [K03551; EC 5.6.2.4]
  H744_2c1319: Holliday junction resolvase [K01159; EC 3.1.21.10]
  H744_2c0458: ATP-dependent DNA helicase RecG [K03655; EC 5.6.2.4]
  H744_2c0894: putative exodeoxyribonuclease V [K03582; EC 3.1.11.5]
  H744_2c0893: exonuclease V subunit gamma [K03583; EC 3.1.11.5]
  H744_2c0895: putative exodeoxyribonuclease V, 67 kDa subunit [K03581; EC 3.1.11.5]
  H744_2c0938: DNA polymerase III subunit alpha [K02337; EC 2.7.7.7]
  H744_2c0320: DNA polymerase III subunit beta [K02338; EC 2.7.7.7]
  H744_2c1222: DNA polymerase III subunits gamma and tau [K02343; EC 2.7.7.7]
  H744_2c1004: DNA polymerase III subunit delta [K02340; EC 2.7.7.7]
  H744_2c2611: DNA polymerase III subunit delta' [K02341; EC 2.7.7.7]
  H744_1c0694: DNA polymerase III subunit epsilon [K02342; EC 2.7.7.7]
  H744_1c0933: DNA polymerase III, alpha subunit [K02342; EC 2.7.7.7]
  H744_1c1650: putative exonuclease RNase T and DNA polymerase III [K02342; EC 2.7.7.7]
  H744_2c0101: DNA polymerase III subunit epsilon [K02342; EC 2.7.7.7]
  H744_2c0973: DNA polymerase III subunit epsilon [K02342; EC 2.7.7.7]
  H744_2c1993: hypothetical protein [K02342; EC 2.7.7.7]
  H744_2c3303: DNA polymerase III subunit chi [K02339; EC 2.7.7.7]
  H744_2c3168: putative DNA polymerase III, psi subunit [K02344; EC 2.7.7.7]
  H744_2c0516: primosome assembly protein PriA [K04066; EC 5.6.2.4]
  H744_2c1213: primosomal replication protein N`` [K04067]
